One subsystem of Gut microbiome atlas model msp_1302, a genome-scale metabolic model of unclassified Clostridiales 5 (metagenomic species pangenome msp_1302): 3 reactions.
The model file names no subsystems; reactions are grouped by the subsystem or pathway that their identifiers have in BiGG, VMH, KEGG or MetaCyc, so a group may be only a fragment of its pathway.

reaction | equation | compartment | EC | gene rule | PMID
Biotin:CoA ligase (AMP-forming) | PPi + Biotinyl-5-AMP -> ATP + H+ + BIOT | cytosol | 6.2.1.11, 6.3.4.9, 6.3.4.10, 6.3.4.11, 6.3.4.15 | - | -
6-Carboxyhexanoyl-CoA:L-alanine C-carboxyhexanoyltransferase | L-Alanine + H+ + Pimeloyl-CoA -> CoA + CO2 + 8-Amino-7-oxononanoate | cytosol | 2.3.1.47 | - | -
Biotinyl-5'-AMP:apo-[carboxylase] ligase (AMP-forming) | Biotinyl-5-AMP + Apo-[carboxylase] -> AMP + Holo-[carboxylase] | cytosol | 6.3.4.9, 6.3.4.10, 6.3.4.11, 6.3.4.15 | - | -

Subsystem: Biotin metabolism